UMP biosynthesis via salvage pathway in Pollutimonas nitritireducens

Class: Pyrimidine metabolism. Proteins placed by automatic annotation (unreviewed entries).

Sub-pathway: UMP from uracil
Step 1 of 1: uracil phosphoribosyltransferase (EC 2.4.2.9). Genes: upp (CR155_15300, A0A2N4UDR4)
  UMP + diphosphate = 5-phospho-alpha-D-ribose 1-diphosphate + uracil [RHEA:13017]
